A KEGG organism pathway
Organism: Burkholderia contaminans (Prokaryotes > Bacteria > Betaproteobacteria > Burkholderia)
Genes are placed on KEGG's reference pathway by orthology. The organism may not use every step.

[Reaction sequence 1]
1) Pyruvate => (S)-2-Acetolactate. (S)-2-Acetolactate + CO2 <=> 2 Pyruvate (R00226, EC 2.2.1.6). Catalysed by acetolactate synthase I/II/III large subunit: NL30_18805, NL30_02830, NL30_21725, NL30_29365; acetolactate synthase I/III small subunit: NL30_29360.
2) (S)-2-Acetolactate <=> 3-Hydroxy-3-methyl-2-oxobutanoic acid (R05071, EC 1.1.1.86). Catalysed by ketol-acid reductoisomerase: NL30_29355, NL30_36230.
3) 3-Hydroxy-3-methyl-2-oxobutanoic acid <=> (R)-2,3-Dihydroxy-3-methylbutanoate. (R)-2,3-Dihydroxy-3-methylbutanoate + NADP+ <=> 3-Hydroxy-3-methyl-2-oxobutanoic acid + NADPH + H+ (R04440, EC 1.1.1.86). Catalysed by ketol-acid reductoisomerase: NL30_29355, NL30_36230.
* Alternative to steps 2-3: (S)-2-Acetolactate => (R)-2,3-Dihydroxy-3-methylbutanoate. (R)-2,3-Dihydroxy-3-methylbutanoate + NADP+ <=> (S)-2-Acetolactate + NADPH + H+ (R04439, EC 1.1.1.86). Catalysed by ketol-acid reductoisomerase: NL30_29355, NL30_36230.
4) (R)-2,3-Dihydroxy-3-methylbutanoate => 3-Methyl-2-oxobutanoic acid. (R)-2,3-Dihydroxy-3-methylbutanoate <=> 3-Methyl-2-oxobutanoic acid + H2O (R04441, EC 4.2.1.9). Catalysed by dihydroxy-acid dehydratase: NL30_06295, NL30_30555.
5) 3-Methyl-2-oxobutanoic acid => L-Valine. L-Valine + 2-Oxoglutarate <=> 3-Methyl-2-oxobutanoic acid + L-Glutamate (R01214, EC 2.6.1.42). Catalysed by branched-chain amino acid aminotransferase: NL30_26225.
6) New starting compound: 2-Oxobutanoate => (S)-2-Aceto-2-hydroxybutanoate. Pyruvate + 2-Oxobutanoate <=> (S)-2-Aceto-2-hydroxybutanoate + CO2 (R08648, EC 2.2.1.6). Catalysed by acetolactate synthase I/II/III large subunit: NL30_18805, NL30_02830, NL30_21725, NL30_29365; acetolactate synthase I/III small subunit: NL30_29360.
7) (S)-2-Aceto-2-hydroxybutanoate <=> (R)-3-Hydroxy-3-methyl-2-oxopentanoate (R05069, EC 1.1.1.86). Catalysed by ketol-acid reductoisomerase: NL30_29355, NL30_36230.
8) (R)-3-Hydroxy-3-methyl-2-oxopentanoate <=> (R)-2,3-Dihydroxy-3-methylpentanoate. (R)-2,3-Dihydroxy-3-methylpentanoate + NADP+ <=> (R)-3-Hydroxy-3-methyl-2-oxopentanoate + NADPH + H+ (R05068, EC 1.1.1.86). Catalysed by ketol-acid reductoisomerase: NL30_29355, NL30_36230.
9) (R)-2,3-Dihydroxy-3-methylpentanoate => (S)-3-Methyl-2-oxopentanoic acid. (R)-2,3-Dihydroxy-3-methylpentanoate <=> (S)-3-Methyl-2-oxopentanoic acid + H2O (R05070, EC 4.2.1.9). Catalysed by dihydroxy-acid dehydratase: NL30_06295, NL30_30555.
10) (S)-3-Methyl-2-oxopentanoic acid => L-Isoleucine. L-Isoleucine + 2-Oxoglutarate <=> (S)-3-Methyl-2-oxopentanoic acid + L-Glutamate (R02199, EC 2.6.1.42). Catalysed by branched-chain amino acid aminotransferase: NL30_26225.

[Reaction sequence 2]
1) 3-Methyl-2-oxobutanoic acid + Acetyl-CoA => alpha-Isopropylmalate. alpha-Isopropylmalate + CoA <=> Acetyl-CoA + 3-Methyl-2-oxobutanoic acid + H2O (R01213, EC 2.3.3.13). Catalysed by 2-isopropylmalate synthase: NL30_24460, NL30_29340, NL30_27155.
2) alpha-Isopropylmalate <=> (2R,3S)-3-Isopropylmalate. alpha-Isopropylmalate <=> 2-Isopropylmaleate + H2O (R03968, EC 4.2.1.33). Catalysed by 3-isopropylmalate/(R)-2-methylmalate dehydratase large subunit: NL30_07445; 3-isopropylmalate/(R)-2-methylmalate dehydratase small subunit: NL30_07435. Then: (2R,3S)-3-Isopropylmalate <=> 2-Isopropylmaleate + H2O (R04001, EC 4.2.1.33). Catalysed by 3-isopropylmalate/(R)-2-methylmalate dehydratase large subunit: NL30_07445; 3-isopropylmalate/(R)-2-methylmalate dehydratase small subunit: NL30_07435.
3) (2R,3S)-3-Isopropylmalate => 4-Methyl-2-oxopentanoate. (2R,3S)-3-Isopropylmalate + NAD+ <=> (2S)-2-Isopropyl-3-oxosuccinate + NADH + H+ (R04426, EC 1.1.1.85). Catalysed by 3-isopropylmalate dehydrogenase: NL30_07430. Then: 4-Methyl-2-oxopentanoate + CO2 <=> (2S)-2-Isopropyl-3-oxosuccinate (R01652). Non-enzymatic.

[Reaction sequence 3 (genes listed for only part of it)]
1) Pyruvate => (R)-2-Methylmalate. Reaction R07399. No gene is listed for this step.
2) (R)-2-Methylmalate => 2-Methylmaleate. (R)-2-Methylmalate <=> 2-Methylmaleate + H2O (R03896, EC 4.2.1.35). Catalysed by 3-isopropylmalate/(R)-2-methylmalate dehydratase large subunit: NL30_07445; 3-isopropylmalate/(R)-2-methylmalate dehydratase small subunit: NL30_07435.
3) 2-Methylmaleate => D-erythro-3-Methylmalate. 2-Methylmaleate + H2O <=> D-erythro-3-Methylmalate (R03898, EC 4.2.1.35). Catalysed by 3-isopropylmalate/(R)-2-methylmalate dehydratase large subunit: NL30_07445; 3-isopropylmalate/(R)-2-methylmalate dehydratase small subunit: NL30_07435.
4) D-erythro-3-Methylmalate => 2-Oxobutanoate. 2-Oxobutanoate + CO2 + NADH + H+ <=> D-erythro-3-Methylmalate + NAD+ (R00994, EC 1.1.1.85). Catalysed by 3-isopropylmalate dehydrogenase: NL30_07430.

[Further reactions]
* L-Threonine => 2-Oxobutanoate. L-Threonine <=> 2-Oxobutanoate + Ammonia (R00996, EC 4.3.1.19). Catalysed by threonine dehydratase: NL30_03005, NL30_13055, NL30_26765; L-serine/L-threonine ammonia-lyase: NL30_09375.
* 3-Methyl-2-oxobutanoic acid <=> L-Valine. L-Valine + Pyruvate <=> 3-Methyl-2-oxobutanoic acid + L-Alanine (R01215, EC 2.6.1.66). Catalysed by alanine-synthesizing transaminase: NL30_13555.
* L-Leucine <=> 4-Methyl-2-oxopentanoate. L-Leucine + 2-Oxoglutarate <=> 4-Methyl-2-oxopentanoate + L-Glutamate (R01090, EC 2.6.1.42). Catalysed by branched-chain amino acid aminotransferase: NL30_26225.

The pathway described above: Valine, leucine and isoleucine biosynthesis - Burkholderia contaminans
KEGG pathway bcon00290
Class: Metabolism > Amino acid metabolism

[Modules complete in this genome]
* Valine/isoleucine biosynthesis, pyruvate => valine / 2-oxobutanoate => isoleucine (M00019)
* Isoleucine biosynthesis, threonine => 2-oxobutanoate => isoleucine (M00570)
* Leucine biosynthesis, 2-oxoisovalerate => 2-oxoisocaproate (M00432)
